Organism: Vibrio ouci. Proteins placed by automatic annotation (unreviewed entries).

Member: glycerol-3-phosphate dehydrogenase [NAD(P)(+)] (EC 1.1.1.94); glycerol-3-phosphate dehydrogenase (NAD(+)) (EC 1.1.1.8). Genes: gpsA (ELS82_17140, A0A4Y8WCK2)
  sn-glycerol 3-phosphate + NAD(+) = dihydroxyacetone phosphate + NADH + H(+) [RHEA:11092]
  sn-glycerol 3-phosphate + NADP(+) = dihydroxyacetone phosphate + NADPH + H(+) [RHEA:11096]

Pathway: glycerophospholipid metabolism (membrane lipid metabolism) in Vibrio ouci.
